EMBL GEMs Tatumella citrea DSM 13699: Glycine, serine and threonine metabolism
Organism: Tatumella citrea DSM 13699
3 reactions and 1 gene.
The model file names no subsystems; reactions are grouped by the subsystem or pathway that their identifiers have in BiGG, VMH, KEGG or MetaCyc, so a group may be only a fragment of its pathway.

1. Betaine-aldehyde dehydrogenase, EC 1.2.1.8
   Betaine aldehyde + H2O + Nicotinamide adenine dinucleotide -> Glycine betaine + 2 H+ + Nicotinamide adenine dinucleotide - reduced  (cytosol)
   Genes: WP_087488401.1

2. Betaine-homocysteine S-methyltransferase, EC 2.1.1.5
   Glycine betaine + L-Homocysteine -> L-Methionine + N,N-Dimethylglycine  (cytosol)

3. DMGDH
   Flavin adenine dinucleotide oxidized + H2O + N,N-Dimethylglycine <-> Flavin adenine dinucleotide reduced + Formaldehyde + Sarcosine  (cytosol)